# Coenzyme metabolism > chlorophyll metabolism > chlorophyll homeostasis

Organism: Daucus carota
Source: MapMan bin assignment (PLAZA 5.0)

Coenzyme metabolism > chlorophyll metabolism > chlorophyll homeostasis > regulatory factor (BCM) (1):
DCAR_008274

Identifier: 7.13.3
Parent bin: Coenzyme metabolism > chlorophyll metabolism
Child terms with annotated genes: Coenzyme metabolism > chlorophyll metabolism > chlorophyll homeostasis > regulatory factor (BCM) (1)
